AGORA2 Geobacillus vulcani PSS1: Fatty acid oxidation
Organism: Geobacillus vulcani PSS1
8 reactions and 10 genes.
Reactions are grouped by the subsystem they have in other AGORA2 strains.

1. acetyl-CoA C-acyltransferase (butanoyl-CoA) (r), EC 2.3.1.16
   Acetyl-CoA + Butanoyl-CoA <-> 3-Oxohexanoyl-CoA + Coenzyme A  (cytoplasm)
   Genes: g.241237.CDS.1252 or g.241237.CDS.3332 or g.241237.CDS.3108 or g.241237.CDS.2778 or g.241237.CDS.3118 or g.241237.CDS.926 or g.241237.CDS.1216 or g.241237.CDS.2778 or g.241237.CDS.3108 or g.241237.CDS.3332 or g.241237.CDS.1216 or g.241237.CDS.926 or g.241237.CDS.3118
   MetaNetX MNXR343

2. acetyl-CoA C-acyltransferase (hexanoyl-CoA) (r), EC 2.3.1.16
   Acetyl-CoA + Hexanoyl-CoA (n-C6:0CoA) <-> 3-Oxooctanoyl-CoA + Coenzyme A  (cytoplasm)
   Genes: g.241237.CDS.1252 or g.241237.CDS.2778 or g.241237.CDS.3108 or g.241237.CDS.3332 or g.241237.CDS.3118 or g.241237.CDS.1216 or g.241237.CDS.926
   MetaNetX MNXR344

3. acetyl-CoA C-acyltransferase (octanoyl-CoA) (r), EC 2.3.1.16
   Acetyl-CoA + Octanoyl-CoA (n-C8:0CoA) <-> 3-Oxodecanoyl-CoA + Coenzyme A  (cytoplasm)
   Genes: g.241237.CDS.1252 or g.241237.CDS.2778 or g.241237.CDS.3108 or g.241237.CDS.3332 or g.241237.CDS.3118 or g.241237.CDS.1216 or g.241237.CDS.926
   MetaNetX MNXR345

4. acetyl-CoA C-acyltransferase (decanoyl-CoA) (r), EC 2.3.1.16
   Acetyl-CoA + Decanoyl-CoA (n-C10:0CoA) <-> 3-Oxododecanoyl-CoA + Coenzyme A  (cytoplasm)
   Genes: g.241237.CDS.1252 or g.241237.CDS.3108 or g.241237.CDS.3332 or g.241237.CDS.2778 or g.241237.CDS.926 or g.241237.CDS.1216 or g.241237.CDS.3118
   MetaNetX MNXR346

5. acetyl-CoA C-acyltransferase (dodecanoyl-CoA) (r), EC 2.3.1.16
   Acetyl-CoA + Dodecanoyl-CoA (n-C12:0CoA) <-> 3-Oxotetradecanoyl-CoA + Coenzyme A  (cytoplasm)
   Genes: g.241237.CDS.1252 or g.241237.CDS.3118 or g.241237.CDS.1216 or g.241237.CDS.926 or g.241237.CDS.2778 or g.241237.CDS.3108 or g.241237.CDS.3332
   MetaNetX MNXR347

6. acetyl-CoA C-acyltransferase (tetradecanoyl-CoA) (r), EC 2.3.1.16
   Acetyl-CoA + Tetradecanoyl-CoA (n-C14:0CoA) <-> 3-oxopalmitoyl-CoA(4-) + Coenzyme A  (cytoplasm)
   Genes: g.241237.CDS.1252 or g.241237.CDS.3332 or g.241237.CDS.3108 or g.241237.CDS.2778 or g.241237.CDS.3118 or g.241237.CDS.926 or g.241237.CDS.1216
   MetaNetX MNXR348

7. Acetyl Coenzyme A Acp Transacylase, EC 2.3.1.38
   acyl carrier protein + Acetyl-CoA <-> Acetyl-ACP + Coenzyme A  (cytoplasm)
   Genes: g.241237.CDS.577 and g.241237.CDS.182
   MetaNetX MNXR35617

8. Malonyl Coenzyme A-Acp Transacylase, EC 2.3.1.85
   acyl carrier protein + Malonyl-CoA <-> Coenzyme A + Malonyl-[acyl-carrier protein]  (cytoplasm)
   Genes: g.241237.CDS.3027
   MetaNetX MNXR35619